# Nucleotide excision repair - Pasteurella aerogenes
KEGG pathway paet03420
Organism: Pasteurella aerogenes (Prokaryotes > Bacteria > other Gammaproteobacteria > unclassified Pasteurellaceae)
The steps and any description are KEGG's general ones. This genome's genes are matched to them by orthology.
Class: Genetic Information Processing > Replication and repair

Genes
  mfd (NCTC13378_00036): transcription-repair-coupling factor [K03723; EC 5.6.2.4]
  uvrA (NCTC13378_01222): UvrABC system protein [K03701]
  uvrB (NCTC13378_01059): UvrABC system protein [K03702]
  uvrC (NCTC13378_00562): UvrABC system protein [K03703]
